UDP-alpha-D-glucuronate biosynthesis in Brachybacterium vulturis

Class: Nucleotide-sugar biosynthesis. Proteins placed by automatic annotation (unreviewed entries).

Sub-pathway: UDP-alpha-D-glucuronate from UDP-alpha-D-glucose
Step 1 of 1: UDP-glucose 6-dehydrogenase (EC 1.1.1.22). Genes: CFK38_01655 (A0A291GJ42)
  UDP-alpha-D-glucose + 2 NAD(+) + H2O = UDP-alpha-D-glucuronate + 2 NADH + 3 H(+) [RHEA:23596]
